A KEGG organism pathway
Organism: Pseudarthrobacter phenanthrenivorans (Prokaryotes > Bacteria > Actinomycetota > Pseudarthrobacter)
Derived from the reference map by orthology, which does not show that the pathway is active here.

Reactions:
- 2-Oxo-3-hydroxy-4-phosphobutanoate <=> O-Phospho-4-hydroxy-L-threonine. O-Phospho-4-hydroxy-L-threonine + 2-Oxoglutarate <=> 2-Oxo-3-hydroxy-4-phosphobutanoate + L-Glutamate (R05085, EC 2.6.1.52). Catalysed by phosphoserine aminotransferase: Asphe3_08270.
- Pyridoxine phosphate => Pyridoxal phosphate. Pyridoxine phosphate + Oxygen <=> Hydrogen peroxide + Pyridoxal phosphate (R00278, EC 1.4.3.5). Catalysed by pyridoxamine 5'-phosphate oxidase: Asphe3_14810.
- D-Ribose 5-phosphate + D-Glyceraldehyde 3-phosphate + L-Glutamine => Pyridoxal phosphate. D-Ribose 5-phosphate + D-Glyceraldehyde 3-phosphate + L-Glutamine <=> Pyridoxal phosphate + L-Glutamate + 3 H2O + Orthophosphate (R10089, EC 4.3.3.6). Catalysed by pyridoxal 5'-phosphate synthase pdxS subunit: Asphe3_20440; pyridoxal 5'-phosphate synthase pdxT subunit: Asphe3_20390.
- O-Phospho-4-hydroxy-L-threonine => 4-Hydroxy-L-threonine. O-Phospho-4-hydroxy-L-threonine + H2O <=> 4-Hydroxy-L-threonine + Orthophosphate (R05086, EC 4.2.3.1). Catalysed by threonine synthase: Asphe3_24850.
- Pyridoxine <=> Pyridoxal. Pyridoxine + NADP+ <=> Pyridoxal + NADPH + H+ (R01708, EC 1.1.1.65). Catalysed by pyridoxine 4-dehydrogenase: Asphe3_37450.
- Pyridoxal => Pyridoxal phosphate. ATP + Pyridoxal <=> ADP + Pyridoxal phosphate (R00174, EC 2.7.1.35). Catalysed by pyridoxine kinase: Asphe3_06150.
- Pyridoxine <=> Pyridoxal. Pyridoxine + Oxygen <=> Pyridoxal + Hydrogen peroxide (R01711, EC 1.4.3.5). Catalysed by pyridoxamine 5'-phosphate oxidase: Asphe3_14810.
- Pyridoxine => Pyridoxine phosphate. ATP + Pyridoxine <=> ADP + Pyridoxine phosphate (R01909, EC 2.7.1.35). Catalysed by pyridoxine kinase: Asphe3_06150.
- Pyridoxamine phosphate => Pyridoxal phosphate. Pyridoxamine phosphate + H2O + Oxygen <=> Pyridoxal phosphate + Ammonia + Hydrogen peroxide (R00277, EC 1.4.3.5). Catalysed by pyridoxamine 5'-phosphate oxidase: Asphe3_14810.
- Pyridoxamine <=> Pyridoxal. Pyridoxamine + H2O + Oxygen <=> Pyridoxal + Ammonia + Hydrogen peroxide (R01710, EC 1.4.3.5). Catalysed by pyridoxamine 5'-phosphate oxidase: Asphe3_14810.
- Pyridoxamine => Pyridoxamine phosphate. ATP + Pyridoxamine <=> ADP + Pyridoxamine phosphate (R02493, EC 2.7.1.35). Catalysed by pyridoxine kinase: Asphe3_06150.

Name of this pathway: Vitamin B6 metabolism - Pseudarthrobacter phenanthrenivorans
KEGG pathway apn00750
Class: Metabolism > Metabolism of cofactors and vitamins

Modules complete in this genome:
- Pyridoxal phosphate biosynthesis, R5P + glyceraldehyde-3P + glutamine => pyridoxal-P (M00916)
